Organism: Mycolicibacterium insubricum. Proteins placed by automatic annotation (unreviewed entries).

Sub-pathway: UDP-N-acetyl-alpha-D-glucosamine from N-acetyl-alpha-D-glucosamine 1-phosphate
Step 1 of 1: UDP-N-acetylglucosamine diphosphorylase (EC 2.7.7.23); glucosamine-1-phosphate N-acetyltransferase (EC 2.3.1.157). Genes: glmU (BST26_03415, A0A1X0DKZ1)
  N-acetyl-alpha-D-glucosamine 1-phosphate + UTP + H(+) = UDP-N-acetyl-alpha-D-glucosamine + diphosphate [RHEA:13509]
  alpha-D-glucosamine 1-phosphate + acetyl-CoA = N-acetyl-alpha-D-glucosamine 1-phosphate + CoA + H(+) [RHEA:13725]

Pathway: UDP-N-acetyl-alpha-D-glucosamine biosynthesis (nucleotide-sugar biosynthesis) in Mycolicibacterium insubricum.
